L-serine biosynthesis in Bradyrhizobium cajani

Class: Amino-acid biosynthesis. Proteins placed by automatic annotation (unreviewed entries).

Sub-pathway: L-serine from 3-phospho-D-glycerate
Step 1 of 3: phosphoglycerate dehydrogenase (EC 1.1.1.95); 2-oxoglutarate reductase (EC 1.1.1.399). Genes: GPL20_05135 (A0A844T8Y9)
  (2R)-3-phosphoglycerate + NAD(+) = 3-phosphooxypyruvate + NADH + H(+) [RHEA:12641]
  (R)-2-hydroxyglutarate + NAD(+) = 2-oxoglutarate + NADH + H(+) [RHEA:49612]
Step 2 of 3: phosphoserine transaminase (EC 2.6.1.52). Genes: GPL20_05140 (A0A844T4D8)
  O-phospho-L-serine + 2-oxoglutarate = 3-phosphooxypyruvate + L-glutamate [RHEA:14329]
Step 3 of 3: phosphoserine phosphatase (EC 3.1.3.3). Genes: serB (GPL20_19860, A0A844TH65)
  O-phospho-D-serine + H2O = D-serine + phosphate [RHEA:24873]
  O-phospho-L-serine + H2O = L-serine + phosphate [RHEA:21208]
